Photosynthesis - antenna proteins - Stanieria sp. NIES-3757
KEGG pathway stan00196
Organism: Stanieria sp. NIES-3757 (Prokaryotes > Bacteria > Cyanobacteriota > Stanieria)
Projected from a reference pathway through KEGG orthologs, so not all of it need apply to this organism.
Class: Metabolism > Energy metabolism

Genes
  STA3757_37570: Allophycocyanin alpha chain 2 [K02092]
  STA3757_39640: Phycobilisome protein [K02092]
  STA3757_39630: allophycocyanin, beta subunit [K02093]
  STA3757_39620: CpcD phycobilisome linker-like protein [K02094]
  apcD (STA3757_45610): allophycocyanin-B [K02095]
  STA3757_39650: Phycobilisome linker polypeptide [K02096]
  STA3757_45820: allophycocyanin, beta subunit [K02097]
  cpcA_1 (STA3757_01110): C-phycocyanin alpha subunit [K02284]
  cpcA_2 (STA3757_20460): C-phycocyanin alpha subunit [K02284]
  STA3757_01120: C-phycocyanin-2 beta chain [K02285]
  STA3757_20470: C-phycocyanin-2 beta chain [K02285]
  STA3757_01090: Phycobilisome linker polypeptide [K02286]
  STA3757_01100: Phycobilisome linker polypeptide [K02286]
  STA3757_20440: Phycobilisome linker polypeptide [K02286]
  STA3757_20450: Phycobilisome linker polypeptide [K02286]
  STA3757_20430: CpcD phycobilisome linker domain protein [K02287]
  STA3757_01080: PBS lyase HEAT domain protein repeat-containing protein [K02288; EC 4.4.1.32]
  STA3757_01070: HEAT domain containing protein [K02289; EC 4.4.1.32]
  STA3757_31940: Phycobilisome linker polypeptide [K02290]
  STA3757_32790: phycobilisome protein [K05376]
  cpeB (STA3757_32780): C-phycoerythrin class I beta chain [K05377]
  STA3757_22490: Phycobilisome linker polypeptide [K05378]
  STA3757_22440: phycoerythrin-associated linker protein, CpeR [K05381]
  STA3757_03150: hypothetical protein [K05382]
  STA3757_22460: putative phycoerythrin-associated linker protein, CpeS [K05382]
  STA3757_22450: hypothetical protein [K05383]
  STA3757_19440: HEAT repeat-containing PBS lyase [K05384]
  STA3757_37310: HEAT repeat-containing PBS lyase [K05385]
  STA3757_32800: HEAT repeat-containing PBS lyase [K05386]
  STA3757_37320: HEAT repeat-containing PBS lyase [K05386]
